Organism: Polynucleobacter brandtiae. Proteins placed by automatic annotation (unreviewed entries).

Sub-pathway: CDP-diacylglycerol from sn-glycerol 3-phosphate
Step 3 of 3: phosphatidate cytidylyltransferase (EC 2.7.7.41). Genes: B0G85_0443 (A0A2M8VYX4)
  a 1,2-diacyl-sn-glycero-3-phosphate + CTP + H(+) = a CDP-1,2-diacyl-sn-glycerol + diphosphate [RHEA:16229]

Pathway: CDP-diacylglycerol biosynthesis (phospholipid metabolism) in Polynucleobacter brandtiae.
